7-cyano-7-deazaguanine biosynthesis in Hankyongella ginsenosidimutans

Class: Purine metabolism. Proteins placed by automatic annotation (unreviewed entries).

Member: 6-carboxytetrahydropterin synthase (EC 4.1.2.50). Genes: E6W36_00475 (A0A4D7C7X7)
  7,8-dihydroneopterin 3'-triphosphate + H2O = 6-carboxy-5,6,7,8-tetrahydropterin + triphosphate + acetaldehyde + 2 H(+) [RHEA:27966]
Member: 7-cyano-7-deazaguanine synthase (EC 6.3.4.20). Genes: queC (E6W36_03065, A0A4D7BZR9)
  7-carboxy-7-carbaguanine + NH4(+) + 2 ATP = 7-cyano-7-carbaguanine + 2 AMP + 2 diphosphate + 2 H(+) [RHEA:27982]
